MapMan bin: Protein homeostasis > ubiquitin-proteasome system > ubiquitin-fold protein deconjugation > ubiquitin deconjugation > OTU deubiquitinase activities > deubiquitinase (OTU3-4)
Species: Brassica rapa
Database: MapMan bin assignment (PLAZA 5.0)
Identifier: 19.2.3.1.2.3
Parent bin: Protein homeostasis > ubiquitin-proteasome system > ubiquitin-fold protein deconjugation > ubiquitin deconjugation > OTU deubiquitinase activities

Genes assigned to this bin (2):
- BraA09t40518Z
- BraA03t11341Z
